Protein neddylation in Trichinella pseudospiralis

Class: Protein modification. Proteins placed by automatic annotation (unreviewed entries).

Member: tyrosine--tRNA ligase (EC 6.1.1.1). Genes: Uba3 (T4D_12614, A0A0V1FCE0), INO80 (T4B_13856, A0A0V1IMQ4)
  tRNA(Tyr) + L-tyrosine + ATP = L-tyrosyl-tRNA(Tyr) + AMP + diphosphate + H(+) [RHEA:10220]
Other members. Genes: nae1 (T4B_10064, A0A0V1IJY4)
